Spermidine biosynthesis in Erythranthe guttata

Class: Amine and polyamine biosynthesis. Proteins placed by automatic annotation (unreviewed entries).

Sub-pathway: spermidine from putrescine
Step 1 of 1: spermidine synthase (EC 2.5.1.16). Genes: MIMGU_mgv1a010375mg (A0A022Q3G0), MIMGU_mgv1a008990mg (A0A022QC59), MIMGU_mgv1a010658mg (A0A022QVD3)
  S-adenosyl 3-(methylsulfanyl)propylamine + putrescine = S-methyl-5'-thioadenosine + spermidine + H(+) [RHEA:12721]
